A KEGG organism pathway
Organism: Ancylobacter sp. TS-1 (Prokaryotes > Bacteria > Alphaproteobacteria > Ancylobacter)
The steps and any description are KEGG's general ones. This genome's genes are matched to them by orthology.

Reactions:
* L-Tyrosine => L-Tyrosyl-tRNA(Tyr). ATP + L-Tyrosine + tRNA(Tyr) <=> AMP + Diphosphate + L-Tyrosyl-tRNA(Tyr) (R02918, EC 6.1.1.1). Catalysed by tyrosyl-tRNA synthetase: GBB76_02255.
* L-Alanine => L-Alanyl-tRNA. ATP + L-Alanine + tRNA(Ala) <=> AMP + Diphosphate + L-Alanyl-tRNA (R03038, EC 6.1.1.7). Catalysed by alanyl-tRNA synthetase: alaS (GBB76_05690).
* L-Arginine => L-Arginyl-tRNA(Arg). ATP + L-Arginine + tRNA(Arg) <=> AMP + Diphosphate + L-Arginyl-tRNA(Arg) (R03646, EC 6.1.1.19). Catalysed by arginyl-tRNA synthetase: GBB76_05035.
* L-Asparaginyl-tRNA(Asn) => L-Aspartyl-tRNA(Asn). L-Asparaginyl-tRNA(Asn) + L-Glutamate + Orthophosphate + ADP <=> L-Aspartyl-tRNA(Asn) + L-Glutamine + ATP + H2O (R04212, EC 6.3.5.6). Catalysed by aspartyl-tRNA(Asn)/glutamyl-tRNA(Gln) amidotransferase subunit A: gatA (GBB76_03220), GBB76_16915; aspartyl-tRNA(Asn)/glutamyl-tRNA(Gln) amidotransferase subunit B: gatB (GBB76_03235); aspartyl-tRNA(Asn)/glutamyl-tRNA(Gln) amidotransferase subunit C: gatC (GBB76_03215).
* L-Cysteine => L-Cysteinyl-tRNA(Cys). ATP + L-Cysteine + tRNA(Cys) <=> AMP + Diphosphate + L-Cysteinyl-tRNA(Cys) (R03650, EC 6.1.1.16). Catalysed by cysteinyl-tRNA synthetase: GBB76_01330.
* Glutaminyl-tRNA => L-Glutamyl-tRNA(Gln). Glutaminyl-tRNA + L-Glutamate + Orthophosphate + ADP <=> L-Glutamyl-tRNA(Gln) + L-Glutamine + ATP + H2O (R03905, EC 6.3.5.7). Catalysed by aspartyl-tRNA(Asn)/glutamyl-tRNA(Gln) amidotransferase subunit A: gatA, GBB76_16915; aspartyl-tRNA(Asn)/glutamyl-tRNA(Gln) amidotransferase subunit B: gatB; aspartyl-tRNA(Asn)/glutamyl-tRNA(Gln) amidotransferase subunit C: gatC.
* Glycine => Glycyl-tRNA(Gly). ATP + Glycine + tRNA(Gly) <=> AMP + Diphosphate + Glycyl-tRNA(Gly) (R03654, EC 6.1.1.14). Catalysed by glycyl-tRNA synthetase alpha chain: GBB76_13840; glycyl-tRNA synthetase beta chain: GBB76_13845.
* L-Histidine => L-Histidyl-tRNA(His). ATP + L-Histidine + tRNA(His) <=> AMP + Diphosphate + L-Histidyl-tRNA(His) (R03655, EC 6.1.1.21). Catalysed by histidyl-tRNA synthetase: GBB76_14975.
* L-Isoleucine => L-Isoleucyl-tRNA(Ile). ATP + L-Isoleucine + tRNA(Ile) <=> AMP + Diphosphate + L-Isoleucyl-tRNA(Ile) (R03656, EC 6.1.1.5). Catalysed by isoleucyl-tRNA synthetase: GBB76_13240.
* L-Leucine => L-Leucyl-tRNA. ATP + L-Leucine + tRNA(Leu) <=> AMP + Diphosphate + L-Leucyl-tRNA (R03657, EC 6.1.1.4). Catalysed by leucyl-tRNA synthetase: GBB76_12775.
* L-Lysine => L-Lysyl-tRNA. ATP + L-Lysine + tRNA(Lys) <=> AMP + Diphosphate + L-Lysyl-tRNA (R03658, EC 6.1.1.6). Catalysed by lysyl-tRNA synthetase, class I: GBB76_18555.
* L-Methionine => L-Methionyl-tRNA. ATP + L-Methionine + tRNA(Met) <=> AMP + Diphosphate + L-Methionyl-tRNA (R03659, EC 6.1.1.10). Catalysed by methionyl-tRNA synthetase: GBB76_04480.
* L-Methionyl-tRNA + 10-Formyltetrahydrofolate <=> Tetrahydrofolate + N-Formylmethionyl-tRNA (R03940, EC 2.1.2.9). Catalysed by methionyl-tRNA formyltransferase: GBB76_15235, GBB76_05815.
* L-Phenylalanine => L-Phenylalanyl-tRNA(Phe). ATP + L-Phenylalanine + tRNA(Phe) <=> AMP + Diphosphate + L-Phenylalanyl-tRNA(Phe) (R03660, EC 6.1.1.20). Catalysed by phenylalanyl-tRNA synthetase alpha chain: pheS (GBB76_16440); phenylalanyl-tRNA synthetase beta chain: GBB76_16450.
* L-Proline => L-Prolyl-tRNA(Pro). ATP + L-Proline + tRNA(Pro) <=> AMP + Diphosphate + L-Prolyl-tRNA(Pro) (R03661, EC 6.1.1.15). Catalysed by prolyl-tRNA synthetase: GBB76_04820.
* L-Serine => L-Seryl-tRNA(Ser). ATP + L-Serine + tRNA(Ser) <=> AMP + Diphosphate + L-Seryl-tRNA(Ser) (R03662, EC 6.1.1.11). Catalysed by seryl-tRNA synthetase: serS (GBB76_04990).
* L-Threonine => L-Threonyl-tRNA(Thr). ATP + L-Threonine + tRNA(Thr) <=> AMP + Diphosphate + L-Threonyl-tRNA(Thr) (R03663, EC 6.1.1.3). Catalysed by threonyl-tRNA synthetase: thrS (GBB76_05155).
* L-Tryptophan => L-Tryptophanyl-tRNA(Trp). ATP + L-Tryptophan + tRNA(Trp) <=> AMP + Diphosphate + L-Tryptophanyl-tRNA(Trp) (R03664, EC 6.1.1.2). Catalysed by tryptophanyl-tRNA synthetase: trpS (GBB76_13690).
* L-Valine => L-Valyl-tRNA(Val). ATP + L-Valine + tRNA(Val) <=> AMP + Diphosphate + L-Valyl-tRNA(Val) (R03665, EC 6.1.1.9). Catalysed by valyl-tRNA synthetase: GBB76_05080.
* L-Aspartate => L-Aspartyl-tRNA(Asp). tRNA(Asp) + L-Aspartate + ATP <=> L-Aspartyl-tRNA(Asp) + Diphosphate + AMP (R05577, EC 6.1.1.12). Catalysed by aspartyl-tRNA synthetase: aspS (GBB76_02110).
* L-Glutamate => L-Glutamyl-tRNA(Glu). tRNA(Glu) + L-Glutamate + ATP <=> L-Glutamyl-tRNA(Glu) + Diphosphate + AMP (R05578, EC 6.1.1.17). Catalysed by glutamyl-tRNA synthetase: GBB76_01310, GBB76_04725.
* L-Serine => L-Seryl-tRNA(Sec). ATP + L-Serine + tRNA(Sec) <=> AMP + Diphosphate + L-Seryl-tRNA(Sec) (R08218, EC 6.1.1.11). Catalysed by seryl-tRNA synthetase: serS.
* L-Seryl-tRNA(Sec) => L-Selenocysteinyl-tRNA(Sec). L-Seryl-tRNA(Sec) + Selenophosphoric acid <=> L-Selenocysteinyl-tRNA(Sec) + Orthophosphate (R08219, EC 2.9.1.1). Catalysed by L-seryl-tRNA(Ser) seleniumtransferase: GBB76_11610.

Other genes on the map:
* GBB76_10345: tRNA-Ala [K14218]
* GBB76_13115: tRNA-Ala [K14218]
* GBB76_10790: tRNA-Ala [K14218]
* GBB76_10450: tRNA-Ala [K14218]
* GBB76_16030: tRNA-Arg [K14219]
* GBB76_16710: tRNA-Arg [K14219]
* GBB76_12125: tRNA-Arg [K14219]
* GBB76_03520: tRNA-Arg [K14219]
* GBB76_05110: tRNA-Asn [K14220]
* GBB76_04925: tRNA-Asp [K14221]
* GBB76_05100: tRNA-Cys [K14222]
* GBB76_01500: tRNA-Gln [K14223]
* GBB76_16275: tRNA-Gln [K14223]
* GBB76_08020: tRNA-Glu [K14224]
* GBB76_03480: tRNA-Glu [K14224]
* GBB76_12260: tRNA-Gly [K14225]
* GBB76_02730: tRNA-Gly [K14225]
* GBB76_18530: tRNA-Gly [K14225]
* GBB76_00260: tRNA-His [K14226]
* GBB76_10350: tRNA-Ile [K14227]
* GBB76_10455: tRNA-Ile [K14227]
* GBB76_05990: tRNA-Leu [K14228]
* GBB76_16410: tRNA-Leu [K14228]
* GBB76_02985: tRNA-Leu [K14228]
* GBB76_12695: tRNA-Leu [K14228]
* GBB76_05315: tRNA-Leu [K14228]
* GBB76_06260: tRNA-Lys [K14229]
* GBB76_03890: tRNA-Lys [K14229]
* GBB76_06750: tRNA-Ile [K14230]
* GBB76_07320: tRNA-Met [K14230]
* GBB76_10415: tRNA-Met [K14230]
* GBB76_15535: tRNA-Phe [K14231]
* GBB76_03510: tRNA-Pro [K14232]
* GBB76_16270: tRNA-Pro [K14232]
* GBB76_03805: tRNA-Pro [K14232]
* GBB76_14565: tRNA-Ser [K14233]
* GBB76_04450: tRNA-Ser [K14233]
* GBB76_03255: tRNA-Ser [K14233]
* GBB76_12090: tRNA-Ser [K14233]
* GBB76_15495: tRNA-Thr [K14234]
* GBB76_12730: tRNA-Thr [K14234]
* GBB76_02695: tRNA-Thr [K14234]
* GBB76_02740: tRNA-Trp [K14235]
* GBB76_02725: tRNA-Tyr [K14236]
* GBB76_01240: tRNA-Val [K14237]
* GBB76_05960: tRNA-Val [K14237]
* GBB76_08115: tRNA-Val [K14237]
* GBB76_11620: tRNA-Sec [K14238]

The pathway described above: Aminoacyl-tRNA biosynthesis - Ancylobacter sp. TS-1
KEGG pathway anc00970
Class: Genetic Information Processing > Translation
